One carbon pool by folate in Rickettsia parkeri (strain Portsmouth)
Subsystem of Path2Models BMID000000141973, a genome-scale metabolic model of Rickettsia parkeri (strain Portsmouth). It holds 15 reactions and 6 genes.
The model assigns no subsystems; reactions are grouped by the KEGG pathway of their KEGG reaction, so a group may be only a fragment of its pathway. Arrows are two-way because the pipeline did not curate directions.

reaction | equation | compartment | EC | gene rule | PMID
5,10-methylenetetrahydrofolate,NADPH:dUMP C-methyltransferase | H(+) + (6R)-5,10-methylenetetrahydrofolate + dUMP + NADPH <-> dTMP + NADP(+) + (6S)-5,6,7,8-tetrahydrofolate | intracellular | 2.1.1.148 | MC1_02280 | -
5,6,7,8-tetrahydrofolate:NADP+ oxidoreductase | H(+) + dihydrofolate(2-) + NADPH <-> NADP(+) + (6S)-5,6,7,8-tetrahydrofolate | intracellular | 1.5.1.3 | MC1_00240 | -
dihydrofolate:NADP+ oxidoreductase | H(+) + NADPH + folate <-> dihydrofolate(2-) + NADP(+) | intracellular | 1.5.1.3 | MC1_00240 | -
5,6,7,8-tetrahydrofolate:NAD+ oxidoreductase | H(+) + NADH(2-) + dihydrofolate(2-) <-> (6S)-5,6,7,8-tetrahydrofolate + NAD(+) | intracellular | 1.5.1.3 | MC1_00240 | -
dihydrofolate:NAD+ oxidoreductase | H(+) + NADH(2-) + folate <-> dihydrofolate(2-) + NAD(+) | intracellular | 1.5.1.3 | MC1_00240 | -
5,6,7,8-tetrahydrofolate:NAD+ oxidoreductase | 2 H(+) + 2 NADH(2-) + folate <-> (6S)-5,6,7,8-tetrahydrofolate + 2 NAD(+) | intracellular | 1.5.1.3 | MC1_00240 | -
5,10-methylenetetrahydrofolate:NAD+ oxidoreductase | (6R)-5,10-methylenetetrahydrofolate + NAD(+) <-> NADH(2-) + (6R)-5,10-methenyltetrahydrofolate | intracellular | 1.5.1.15, 1.5.1.5 | MC1_03590 | -
5,10-Methenyltetrahydrofolate 5-hydrolase (decyclizing) | H2O + (6R)-5,10-methenyltetrahydrofolate <-> H(+) + 10-formyltetrahydrofolate(2-) | intracellular | 3.5.4.9, 6.3.4.3 | MC1_03590 | -
10-Formyltetrahydrofolate:L-methionyl-tRNA N-formyltransferase | (6S)-5,6,7,8-tetrahydrofolate + N-formylmethionyl-tRNA(fMet) <-> 10-formyltetrahydrofolate(2-) + Met-tRNA(Met) | intracellular | 2.1.2.9 | MC1_01570 | -
5,10-methylenetetrahydrofolate:NADP+ oxidoreductase | (6R)-5,10-methylenetetrahydrofolate + NADP(+) <-> (6R)-5,10-methenyltetrahydrofolate + NADPH | intracellular | 1.5.1.5 | MC1_03590 | -
5-Formyltetrahydrofolate cyclo-ligase (ADP-forming) | H(+) + ATP + 5-Formyltetrahydrofolate <-> H(+) + (6R)-5,10-methenyltetrahydrofolate + ADP + phosphate | intracellular | 6.3.3.2 | MC1_04345 | -
5,10-Methylenetetrahydrofolate:glycine hydroxymethyltransferase | (6R)-5,10-methylenetetrahydrofolate + H2O + glycine <-> L-serine + (6S)-5,6,7,8-tetrahydrofolate | intracellular | 2.1.2.1 | MC1_06390 | -
5,6,7,8-tetrahydrofolate:NADP+ oxidoreductase | 2 H(+) + 2 NADPH + folate <-> 2 NADP(+) + (6S)-5,6,7,8-tetrahydrofolate | intracellular | 1.5.1.3 | MC1_00240 | -
5,10-Methylenetetrahydrofolate:D-alanine 2-hydroxymethyltransferase | D-alanine zwitterion + (6R)-5,10-methylenetetrahydrofolate + H2O <-> 2-methylserine zwitterion + (6S)-5,6,7,8-tetrahydrofolate | intracellular | 2.1.2.7 | MC1_06390 | -
S-aminomethyldihydrolipoylprotein:(6S)-tetrahydrofolate aminomethyltransferase (ammonia-forming) | NH4(+) + dihydrolipoylprotein + (6R)-5,10-methylenetetrahydrofolate <-> (6S)-5,6,7,8-tetrahydrofolate + S(8)-aminomethyldihydrolipoylprotein | intracellular | 2.1.2.10 | MC1_06390 | -

Genes: MC1_02280, MC1_06390, MC1_00240, MC1_03590, MC1_04345, MC1_01570